FOXO-mediated transcription of cell cycle genes

Organism: Mus musculus
Source: Reactome R-MMU-9617828

Inferred computationally, by protein orthology, from the curated human pathway; names of forms and residue numbers follow that pathway's proteins.

PMID: 14734530, 10783894, 24452601, 21196578, 11964479, 14966295, 11884591, 18444242, 24047697, 25843800, 16493026, 23580232, 21159781, 15084259, 23918930, 16885393, 17353275, 12048180, 11094066, 18787071, 15458387, 18375530

Parent pathway: FOXO-mediated transcription

Steps in order:

Reaction 1: FOXO1,FOXO3,FOXO4 bind p-2S-SMAD2/3:SMAD4
Inputs: p-2S-SMAD2,3:SMAD4 + FOXO1,FOXO3,FOXO4
Outputs: FOXO1,FOXO3,FOXO4:p-2S-SMAD2/3:SMAD4
Compartment: nucleoplasm
Where:
  p-2S-SMAD2,3:SMAD4 = any of p-2S-SMAD3:p-2S-SMAD3:SMAD4, p-2S-SMAD2:p-2S-SMAD2:SMAD4, p-2S-SMAD2:p-2S-SMAD3:SMAD4
  p-2S-SMAD3:p-2S-SMAD3:SMAD4 = complex of SMAD4, 2 p-S423,425-Smad3
  p-S423,425-Smad3: with O-phospho-L-serine at 423, O-phospho-L-serine at 425
  p-2S-SMAD2:p-2S-SMAD2:SMAD4 = complex of SMAD4, 2 p-S465,467-Smad2
  p-S465,467-Smad2: with O-phospho-L-serine at 465, O-phospho-L-serine at 467
  p-2S-SMAD2:p-2S-SMAD3:SMAD4 = complex of SMAD4, p-S465,467-Smad2, p-S423,425-Smad3
  FOXO1,FOXO3,FOXO4 = any of FOXO1, FOXO3, Foxo4
  FOXO1,FOXO3,FOXO4:p-2S-SMAD2/3:SMAD4 = complex of p-2S-SMAD2,3:SMAD4, FOXO1,FOXO3,FOXO4
PMID: 15084259
Follows, from another pathway: The SMAD2/3:SMAD4 complex transfers to the nucleus (in Signaling by NODAL)
Leads to: step 2

Reaction 2: FOXG1 binds FOXO:SMAD complexes
Inputs: FOXG1 + FOXO3,(FOXO1,FOXO4):p-2S-SMAD2/3:SMAD4
Outputs: FOXG1:FOXO3,(FOXO1,FOXO4):p-2S-SMAD2/3:SMAD4
Compartment: nucleoplasm
Where:
  FOXO3,(FOXO1,FOXO4):p-2S-SMAD2/3:SMAD4 = complex of p-2S-SMAD2,3:SMAD4, FOXO3,(FOXO1,FOXO4)
  FOXO3,(FOXO1,FOXO4) = any of FOXO3, FOXO1, Foxo4
  FOXG1:FOXO3,(FOXO1,FOXO4):p-2S-SMAD2/3:SMAD4 = complex of FOXG1, FOXO3,(FOXO1,FOXO4):p-2S-SMAD2/3:SMAD4
PMID: 15084259

Members (7): Foxg1, Foxo1, Foxo3, Foxo4, Smad2, Smad3, Smad4